Polypeptide chain elongation in Gossypium schwendimanii

Class: Protein biosynthesis. Proteins placed by automatic annotation (unreviewed entries).

Other members. Genes: Goshw_020133 (A0A7J9LQV8), Goshw_029011 (A0A7J9N6T8)
